S-adenosylmethioninamine biosynthesis in Pseudomonas kribbensis

Class: Amine and polyamine biosynthesis. Proteins placed by automatic annotation (unreviewed entries).

Sub-pathway: S-adenosylmethioninamine from S-adenosyl-L-methionine
Step 1 of 1: adenosylmethionine decarboxylase (EC 4.1.1.50). Genes: speD (DLD99_26080, A0A345RWX5)
  S-adenosyl-L-methionine + H(+) = S-adenosyl 3-(methylsulfanyl)propylamine + CO2 [RHEA:15981]
